L-proline degradation into L-glutamate in Acinetobacter gyllenbergii CIP 110306 = MTCC 11365

Class: Amino-acid degradation. Proteins placed by automatic annotation (unreviewed entries).

Sub-pathway: L-glutamate from L-proline
Step 2 of 2: L-glutamate gamma-semialdehyde dehydrogenase (EC 1.2.1.88); proline dehydrogenase (EC 1.5.5.2). Genes: F957_02012 (A0A829HH13)
  L-glutamate 5-semialdehyde + NAD(+) + H2O = L-glutamate + NADH + 2 H(+) [RHEA:30235]
  L-proline + a quinone = (S)-1-pyrroline-5-carboxylate + a quinol + H(+) [RHEA:23784]
